External stimuli response > pathogen > pattern-triggered immunity (PTI) network > nematode elicitor response
Oryza sativa ssp. indica, MapMan bin assignment (PLAZA 5.0)

Identifier: 26.9.1.3
Parent bin: External stimuli response > pathogen > pattern-triggered immunity (PTI) network
Child terms with annotated genes: External stimuli response > pathogen > pattern-triggered immunity (PTI) network > nematode elicitor response > receptor protein kinase (NILR) (1)

External stimuli response > pathogen > pattern-triggered immunity (PTI) network > nematode elicitor response > receptor protein kinase (NILR) (1):
OsR498G0714696400.01
